altered melanocortin system pathway
Chlorocebus sabaeus, Rat Genome Database Pathway Ontology annotations

A melanocortin dependent system pathway that deviates from what its normal course should be. Mutations in the prohormone gene PMOC and the modifying enzyme PC1 are linked to obesity. Mutations in MC2R receptor and its accessory protein MRAP have been associated with type 1 and 2 familial glucocorticoid deficiency, respectively.

Identifier: PW:0000366
Parent terms: is a altered energy homeostasis pathway; is a melanocortin system pathway; is a altered peptide and protein hormone signaling pathway
Evidence codes: ISO sequence orthology

Genes annotated directly (5):
- AGRP (agouti related neuropeptide): ISO PMID:15189116
- SDC1 (syndecan 1): ISO PMID:15189116
- POMC (proopiomelanocortin): ISO PMID:11874690
- MC4R (melanocortin 4 receptor): ISO PMID:15189116
- PCSK1 (proprotein convertase subtilisin/kexin type 1): ISO PMID:11874690
